cerebral palsy
Mus musculus, Rat Genome Database disease ontology annotations

A brain disease that is caused by damage to the motor control centers of the developing brain during pregnancy, during childbirth or after birth, which affects muscle movement and balance.

Identifier: DOID:1969
Synonyms: congenital cerebral palsy; CP; infantile cerebral palsy
Parent terms: is a Chronic Brain Damage
Child terms with annotated genes: spastic cerebral palsy (60); Renpenning syndrome (1)
Evidence codes: ISO sequence orthology

Genes annotated directly (142):
- mt-Tt (tRNA threonine, mitochondrial): ISO from ClinVar PMID:31965079
- Pak1 (p21 (RAC1) activated kinase 1): ISO from ClinVar PMID:25741868
- Aif1 (allograft inflammatory factor 1): ISO PMID:19010395
- Ifih1 (interferon induced with helicase C domain 1): ISO from ClinVar PMID:24686847
- Atp1a3 (ATPase, Na+/K+ transporting, alpha 3 polypeptide): ISO from ClinVar PMID:15260953
- Ryr3 (ryanodine receptor 3): ISO from ClinVar PMID:28492532
- Msl3 (MSL complex subunit 3): ISO from ClinVar PMID:25741868
- Chrna2 (cholinergic receptor nicotinic alpha 2 subunit): ISO from ClinVar PMID:28492532
- F8 (coagulation factor VIII): ISO from ClinVar PMID:25741868
- Ugp2 (UDP-glucose pyrophosphorylase 2): ISO from ClinVar PMID:25741868
- Polg (polymerase (DNA directed), gamma): ISO from ClinVar PMID:15477547
- Emc1 (ER membrane protein complex subunit 1): ISO from ClinVar PMID:25741868
- Gldc (glycine decarboxylase): ISO from ClinVar PMID:16601880
- Mecr (mitochondrial trans-2-enoyl-CoA reductase): ISO from ClinVar PMID:17576681
- Als2 (alsin Rho guanine nucleotide exchange factor): ISO from ClinVar PMID:11586298
- Rhob (ras homolog family member B): ISO from ClinVar PMID:25741868
- Cep290 (centrosomal protein 290): ISO from ClinVar PMID:25741868
- Smarca4 (SWI/SNF related, matrix associated, actin dependent regulator of chromatin, subfamily a, member 4): ISO from ClinVar PMID:28492532
- Col4a1 (collagen, type IV, alpha 1): ISO from ClinVar PMID:17078022
- Slc6a1 (solute carrier family 6 (neurotransmitter transporter, GABA), member 1): ISO from ClinVar PMID:25741868
- L1cam (L1 cell adhesion molecule): ISO from ClinVar PMID:10797421
- Dync1h1 (dynein cytoplasmic 1 heavy chain 1): ISO from ClinVar PMID:23603762
- Kcnq1 (potassium voltage-gated channel, subfamily Q, member 1): ISO from ClinVar PMID:19716085
- Snw1 (SNW domain containing 1): ISO from ClinVar PMID:25741868
- Cc2d1a (coiled-coil and C2 domain containing 1A): ISO from ClinVar PMID:32581362
- Gck (glucokinase): ISO from ClinVar PMID:19884385
- Kcnq2 (potassium voltage-gated channel, subfamily Q, member 2): ISO from ClinVar PMID:17576681
- Dock7 (dedicator of cytokinesis 7): ISO from ClinVar PMID:25741868
- Scn2a (sodium channel, voltage-gated, type II, alpha): ISO from ClinVar PMID:12620097
- Kras (Kras proto-oncogene, GTPase): ISO from ClinVar PMID:20147967
- Slc16a2 (solute carrier family 16 (monocarboxylic acid transporters), member 2): ISO from ClinVar PMID:25741868
- Chd5 (chromodomain helicase DNA binding protein 5): ISO from ClinVar PMID:25741868
- Acads (acyl-Coenzyme A dehydrogenase, short chain): ISO from ClinVar PMID:19800078
- Ehmt1 (euchromatic histone methyltransferase 1): ISO from ClinVar PMID:25741868
- Sacs (sacsin): ISO from ClinVar PMID:25741868
- Foxp1 (forkhead box P1): ISO from ClinVar PMID:25741868
- Atp8a2 (ATPase, aminophospholipid transporter-like, class I, type 8A, member 2): ISO from ClinVar PMID:25741868
- Kif1a (kinesin family member 1A): ISO from ClinVar PMID:25741868
- Map2k2 (mitogen-activated protein kinase kinase 2): ISO from ClinVar PMID:17366577
- Tubb5 (tubulin, beta 5 class I): ISO from ClinVar PMID:25741868
- Gfm2 (G elongation factor, mitochondrial 2): ISO from ClinVar PMID:28492532
- Mypn (myopalladin): ISO from ClinVar PMID:25741868
- Lrsam1 (leucine rich repeat and sterile alpha motif containing 1): ISO from ClinVar PMID:25741868
- Gnao1 (guanine nucleotide binding protein, alpha O): ISO from ClinVar PMID:25741868
- Chrnb2 (cholinergic receptor nicotinic beta 2 subunit): ISO from ClinVar PMID:26467025
- Col11a1 (collagen, type XI, alpha 1): ISO from ClinVar PMID:28492532
- Sbds (SBDS ribosome maturation factor): ISO from ClinVar PMID:12496757
- Nectin2 (nectin cell adhesion molecule 2): ISO from ClinVar PMID:25741868
- Mipep (mitochondrial intermediate peptidase): ISO from ClinVar PMID:25741868
- Snap25 (synaptosomal-associated protein 25): ISO from ClinVar PMID:25741868
- Grin2b (glutamate receptor, ionotropic, NMDA2B (epsilon 2)): ISO from ClinVar PMID:25741868
- mt-Ta (tRNA alanine, mitochondrial): ISO from ClinVar PMID:31965079
- Arhgap31 (Rho GTPase activating protein 31): ISO from ClinVar PMID:25741868
- Vps13a (vacuolar protein sorting 13A): ISO from ClinVar PMID:25741868
- Ret (ret proto-oncogene): ISO from ClinVar PMID:24336963
- Lrp5 (low density lipoprotein receptor-related protein 5): ISO from ClinVar PMID:25741868
- Clcn1 (chloride channel, voltage-sensitive 1): ISO from ClinVar PMID:10430417
- Gba1 (glucosylceramidase beta 1): ISO from ClinVar PMID:10079102
- Kcnq3 (potassium voltage-gated channel, subfamily Q, member 3): ISO from ClinVar PMID:28492532
- Piezo2 (piezo-type mechanosensitive ion channel component 2): ISO from ClinVar PMID:25741868
- Jmjd1c (jumonji domain containing 1C): ISO from ClinVar PMID:28492532
- Sos1 (SOS Ras/Rac guanine nucleotide exchange factor 1): ISO from ClinVar PMID:25741868
- Lrrc56 (leucine rich repeat containing 56): ISO from ClinVar PMID:28492532
- Itpr1 (inositol 1,4,5-trisphosphate receptor 1): ISO from ClinVar PMID:10664581
- Ap5z1 (adaptor-related protein complex 5, zeta 1 subunit): ISO from ClinVar PMID:25741868
- Ctnnb1 (catenin beta 1): ISO from ClinVar PMID:24668549
- Ngly1 (N-glycanase 1): ISO from ClinVar PMID:16199547
- Zfp335 (zinc finger protein 335): ISO from ClinVar PMID:25741868
- Cltc (clathrin heavy chain): ISO from ClinVar PMID:25741868
- Arsa (arylsulfatase A): ISO from ClinVar PMID:25741868
- Pmm2 (phosphomannomutase 2): ISO from ClinVar PMID:10386614
- Snapc4 (small nuclear RNA activating complex, polypeptide 4): ISO from ClinVar PMID:36965478
- Tubb4a (tubulin, beta 4A class IVA): ISO from ClinVar PMID:24526230
- Adcy5 (adenylate cyclase 5): ISO from ClinVar PMID:11310626
- Proc (protein C): ISO from ClinVar PMID:24796542
- Myo15a (myosin XVA): ISO from ClinVar PMID:17546645
- Braf (B-Raf proto-oncogene, serine/threonine kinase): ISO from ClinVar PMID:16439621
- Ankrd11 (ankyrin repeat domain 11): ISO from ClinVar PMID:28449295
- mt-Tl1 (tRNA leucine 1, mitochondrial): ISO from ClinVar PMID:10799437
- Tlk2 (tousled-like kinase 2 (Arabidopsis)): ISO from ClinVar PMID:28492532
- Ddx3x (DEAD box helicase 3, X-linked): ISO from ClinVar PMID:25741868
- Hexa (hexosaminidase A): ISO from ClinVar PMID:10083731
- Tnxb (tenascin XB): ISO from ClinVar PMID:25741868
- Acta2 (actin alpha 2, smooth muscle, aorta): ISO from ClinVar PMID:25741868
- Ireb2 (iron responsive element binding protein 2): ISO from ClinVar PMID:25741868
- Stra6 (stimulated by retinoic acid gene 6): ISO from ClinVar PMID:19839040
- Clcn2 (chloride channel, voltage-sensitive 2): ISO from ClinVar PMID:19191339
- Scnn1b (sodium channel, nonvoltage-gated 1 beta): ISO from ClinVar PMID:25741868
- Dlat (dihydrolipoamide S-acetyltransferase): ISO from ClinVar PMID:28492532
- Dsp (desmoplakin): ISO from ClinVar PMID:25741868
- Pomc (pro-opiomelanocortin-alpha): ISO from CTD PMID:8980841
- Rnaseh2b (ribonuclease H2, subunit B): ISO from ClinVar PMID:16845400
- Umod (uromodulin): ISO from ClinVar PMID:25741868
- Spast (spastin): ISO from ClinVar PMID:25741868
- Klhl3 (kelch-like 3): ISO from ClinVar PMID:25741868
- Asxl3 (ASXL transcriptional regulator 3): ISO from ClinVar PMID:25741868
- Pdhx (pyruvate dehydrogenase complex, component X): ISO from ClinVar PMID:28492532
- Brat1 (BRCA1-associated ATM activator 1): ISO from ClinVar PMID:22279524
- Nhej1 (non-homologous end joining factor 1): ISO from ClinVar PMID:28492532
- Tubb2b (tubulin, beta 2B class IIB): ISO from ClinVar PMID:18414213
- Camsap1 (calmodulin regulated spectrin-associated protein 1): ISO from ClinVar PMID:25741868
- Col4a2 (collagen, type IV, alpha 2): ISO from ClinVar PMID:25741868
- Tango2 (transport and golgi organization 2): ISO from ClinVar PMID:25741868
- Scn5a (sodium channel, voltage-gated, type V, alpha): ISO from ClinVar PMID:24631775
- Tuba1a (tubulin, alpha 1A): ISO from ClinVar PMID:24860126
- Kidins220 (kinase D-interacting substrate 220): ISO from ClinVar PMID:25741868
- Brca1 (breast cancer 1, early onset): ISO from ClinVar PMID:11802209
- F2 (coagulation factor II): ISO from ClinVar PMID:20301327
- Glul (glutamate-ammonia ligase): ISO from ClinVar PMID:25741868
- Taf1 (TATA-box binding protein associated factor 1): ISO from ClinVar PMID:25741868
- Slc12a2 (solute carrier family 12, member 2): ISO from ClinVar PMID:25741868
- Fasn (fatty acid synthase): ISO from ClinVar PMID:25741868
- Bub1b (BUB1B, mitotic checkpoint serine/threonine kinase): ISO from ClinVar PMID:25741868
- Pgap3 (post-GPI attachment to proteins 3): ISO from ClinVar PMID:24439110
- Stxbp1 (syntaxin binding protein 1): ISO from ClinVar PMID:19557857
- Lmbrd2 (LMBR1 domain containing 2): ISO from ClinVar PMID:25741868
- mt-Atp6 (ATP synthase 6, mitochondrial): ISO from ClinVar PMID:27450679
- Ddc (dopa decarboxylase): ISO from ClinVar PMID:25001633
- Hexb (hexosaminidase B): ISO from ClinVar PMID:28492532
- Actb (actin, beta): ISO from ClinVar PMID:25741868
- Ndufa10 (NADH:ubiquinone oxidoreductase subunit A10): ISO from ClinVar PMID:25741868
- Lama2 (laminin, alpha 2): ISO from ClinVar PMID:25741868
- Loxhd1 (lipoxygenase homology domains 1): ISO from ClinVar PMID:24033266
- Kmt2a (lysine (K)-specific methyltransferase 2A): ISO from ClinVar PMID:28492532
- Sptan1 (spectrin alpha, non-erythrocytic 1): ISO from ClinVar PMID:25741868
- Zbtb18 (zinc finger and BTB domain containing 18): ISO from ClinVar PMID:25741868
- Syt2 (synaptotagmin II): ISO from ClinVar PMID:25192047
- Eef1a2 (eukaryotic translation elongation factor 1 alpha 2): ISO from ClinVar PMID:25741868
- Alox5ap (arachidonate 5-lipoxygenase activating protein): ISO PMID:18977990
- Mfn2 (mitofusin 2): ISO from ClinVar PMID:25741868
- Cacna1d (calcium channel, voltage-dependent, L type, alpha 1D subunit): ISO from ClinVar PMID:25741868
- Syne2 (spectrin repeat containing, nuclear envelope 2): ISO from ClinVar PMID:25741868
- Dock8 (dedicator of cytokinesis 8): ISO from ClinVar PMID:25741868
- Ptpn11 (protein tyrosine phosphatase, non-receptor type 11): ISO from ClinVar PMID:11704759
- Htt (huntingtin): ISO from ClinVar PMID:25741868
- Atp7b (ATPase, copper transporting, beta polypeptide): ISO from ClinVar PMID:18373411
- Camk2b (calcium/calmodulin-dependent protein kinase II, beta): ISO from ClinVar PMID:28492532
- Pank2 (pantothenate kinase 2): ISO from ClinVar PMID:11479594
- Cacna1a (calcium channel, voltage-dependent, P/Q type, alpha 1A subunit): ISO from ClinVar PMID:25741868
- Scn4a (sodium channel, voltage-gated, type IV, alpha): ISO from ClinVar PMID:1310898
- Csnk2a1 (casein kinase 2, alpha 1 polypeptide): ISO from ClinVar PMID:11574463
- Brca2 (breast cancer 2, early onset): ISO from ClinVar PMID:17576681

Genes annotated directly: ISO from ClinVar (47):
Gab1, Scyl1, Nsd1, Dnah14, Kdm5b, Cask, Kif16b, Ash1l, Reep2, Atp2b1, Kmt2e, Capn10, Gm14569, Myt1l, Stt3a, Pqbp1, Grin2d, Son, Ank2, Bdp1, Tcf4, Pcx, Aspm, Stag1, Scaf1,
Cog4, Adar, Hnrnpu, Syt12, Matr3, Ints1, Deaf1, Samhd1, Cachd1, mt-Cytb, Pik3ca, Ndufa12, Fgfr1, Erf, Diaph1, Hcfc1, mt-Nd4, Gdi1, Zfp292, Clcn4, Chd8, Csde1

Further genes annotated to more specific terms (39):
Lsm7, Upf3b, Kcnv2, Kank1, Wdr45b, Fbxo31, Washc5, Dok7, Tbk1, Ap4b1, Umps, Kmt2b, Ap4m1, Slc2a1, Slc1a4, Cbx8, Ap4s1, Gad1, Mecp2, Zdhhc15, Kcnj10, Polr3b, Ubr5, Pigt, Des,
Stx1b, Isca2, Add3, Gja1, Cyp2u1, Zfx, Ap4e1, Eif2b3, Cftr, Kpna4, Hecw2, Cln8, Hpdl, Sec31a
